Riboflavin biosynthesis in Gelatoporia subvermispora B

Class: Cofactor biosynthesis. Proteins placed by automatic annotation (unreviewed entries).

Sub-pathway: 2-hydroxy-3-oxobutyl phosphate from D-ribulose 5-phosphate
Step 1 of 1: 3,4-dihydroxy-2-butanone-4-phosphate synthase (EC 4.1.99.12). Genes: CERSUDRAFT_112473 (M2R2J3)
  D-ribulose 5-phosphate = (2S)-2-hydroxy-3-oxobutyl phosphate + formate + H(+) [RHEA:18457]

Sub-pathway: riboflavin from 2-hydroxy-3-oxobutyl phosphate and 5-amino-6-(D-ribitylamino)uracil
Step 1 of 2: 6,7-dimethyl-8-ribityllumazine synthase (EC 2.5.1.78). Genes: CERSUDRAFT_113329 (M2RI65)
  (2S)-2-hydroxy-3-oxobutyl phosphate + 5-amino-6-(D-ribitylamino)uracil = 6,7-dimethyl-8-(1-D-ribityl)lumazine + phosphate + 2 H2O + H(+) [RHEA:26152]
